EMBL GEMs Brenneria goodwinii OBR1: Reactions with no subsystem
Organism: Brenneria goodwinii OBR1
13 reactions and 16 genes.

reaction | equation | compartment | EC | gene rule | PMID
ALCD3: Alcohol dehydrogenase (propanol) | NAD+ + 1-Propanol ⇌ H+ + NADH + Propanal | cytosol | 1.1.1.202 | WP_048639877.1 | -
ALCD4y: Alcohol dehydrogenase (butanol) NADP depnedent | NADP+ + Butanol → Butanal + H+ + NADPH | cytosol | 1.1.1, 1.1.1.-, 1.1.1.1 | ACN28R_RS19505 | -
AOR_CL: Acetaldehyde:ferredoxin oxidoreductase | Acetaldehyde + H2O + Ferredoxin (oxidized form 4:2) → Acetate + 3 H+ + Ferredoxin (reduced form 4:2) | cytosol | - | WP_048637164.1 | -
CPPPGOAN2_1: Oxygen Independent coproporphyrinogen-III oxidase | 2 S-Adenosyl-L-methionine + Coproporphyrinogen III + 2 NADPH + 2 Ferredoxin (oxidized form 4:2) → 2 CO2 + 2 5'-Deoxyadenosine + 2 H+ + 2 L-Methionine + 2 NADP+ + Protoporphyrinogen IX + 2 Ferredoxin (reduced form 4:2) | cytosol | - | WP_048638137.1 | -
Growth: Biomass reaction | 0.000215957 10-Formyltetrahydrofolate + 0.497466 L-Alanine + 0.000215957 S-Adenosyl-L-methionine + 0.286451 L-Arginine + 0.233442 L-Asparagine + 0.233442 L-Aspartate + 52.4155 ATP + 0.00504062 Calcium + 0.00504062 Chloride + 0.000557809 CoA + 9.68419e-05 Co2+ + 0.129292 CTP + 0.000686609 Cu2+ + 0.0886878 L-Cysteine + 0.0253397 DATP + 0.0261638 DCTP + 0.0261638 DGTP + 0.0253397 DTTP + 0.000215957 FAD + 0.00650293 Fe2+ + 0.00756142 Fe3+ + 0.254849 L-Glutamine + 0.254849 L-Glutamate + 0.59329 Glycine + 0.208303 GTP + 47.0666 H2O + 0.0917461 L-Histidine + 0.281354 L-Isoleucine + 0.189029 Potassium + 0.436303 L-Leucine + 0.332324 L-Lysine + 0.148832 L-Methionine + 0.00840103 Magnesium + 0.000215957 5,10-Methylenetetrahydrofolate + 0.000669178 Mn2+ + 9.68419e-05 Menaquinol 8 + 0.00177318 NAD+ + 0.000432883 NADP+ + 0.179414 L-Phenylalanine + 0.214074 L-Proline + 0.000215957 Pyridoxal 5'-phosphate + 0.000215957 Riboflavin + 0.208977 L-Serine + 0.004201 Sulfate + 0.000215957 5,6,7,8-Tetrahydrofolate + 0.000215957 Thiamine diphosphate + 0.245675 L-Threonine + 0.0550478 L-Tryptophan + 0.133541 L-Tyrosine + 0.0968419 Undecaprenyl-diphospho-N-acetylmuramoyl-(N-acetylglucosamine)-L-ala-D-glu-meso-2,6-diaminopimeloyl-D-ala-D-ala + 0.139553 UTP + 0.409798 L-Valine + 0.000330231 Zinc → 52.2462 ADP + 52.2462 H+ + 52.242 Phosphate + 0.749462 Diphosphate | cytosol | - | - | -
CYSTS_2: Cystathionine b synthase | L-Homocysteine + L-Serine → H2O + L Cystathionine | cytosol | - | - | -
CYSTGL_1: Cystathionine g lyase | H2O + L Cystathionine → 2-Oxobutanoate + L-Cysteine + Ammonium | cytosol | - | WP_048637595.1 | -
SCYSSL_1: SCYSSL | 2 Reduced glutathione + S-Sulfo-L-cysteine ⇌ L-Cysteine + Oxidized glutathione + H+ + Sulfite | cytosol | - | - | -
ECOAH5_2: 3 hydroxyacyl CoA dehydratase  3 hydroxydodecanoyl CoA | (S)-3-Hydroxydodecanoyl-CoA ⇌ H2O + Trans Dodec 2 enoyl CoA | cytosol | - | - | -
FLDR: Flavodoxin reductase (NADPH) | H+ + NADPH + Flavodoxin (oxidized) - obsolete → NADP+ + Flavodoxin (reduced) - obsolete | cytosol | 1.19.1.1, 1.19.1. | (fldA and fpr) or (WP_048635780.1 and WP_048636220.1) or (WP_048635780.1 and WP_048637619.1) or (fldB and fpr) | -
GRXR: Glutaredoxin reductase | Glutaredoxin (oxidized) + 2 Reduced glutathione → Glutaredoxin (reduced) + Oxidized glutathione | cytosol | 1.8.4.2 | grxD or WP_048639163.1 or ACN28R_RS09615 | -
KARA1i: Acetohydroxy acid isomeroreductase | (S)-2-Acetolactate + H+ + NADPH → (R)-2,3-Dihydroxy-3-methylbutanoate + NADP+ | cytosol | 1.1.1.86 | ilvC | -
PPTHpp: Phosphonate hydrogenase (periplasm) | H2O + Phosphonate → H2 + Phosphate | periplasm | - | WP_048637178.1 | -

Genes: WP_048639877.1, ACN28R_RS19505, WP_048637164.1, WP_048638137.1, WP_048637595.1, fldA, fpr, WP_048635780.1, WP_048636220.1, WP_048637619.1, fldB, grxD, WP_048639163.1, ACN28R_RS09615, ilvC, WP_048637178.1